Organism: Paramaledivibacter caminithermalis DSM 15212. Proteins placed by automatic annotation (unreviewed entries).

Member: ethanolamine ammonia-lyase (EC 4.3.1.7). Genes: eutC (SAMN02745912_02240, A0A1M6PNU6), eutB (SAMN02745912_02241, A0A1M6PNX5)
  ethanolamine = acetaldehyde + NH4(+) [RHEA:15313]

Pathway: ethanolamine degradation (amine and polyamine degradation) in Paramaledivibacter caminithermalis DSM 15212.
